# Quorum sensing - Prauserella marina
KEGG pathway pmad02024
Organism: Prauserella marina (Prokaryotes > Bacteria > Actinomycetota > Prauserella)
Projected from a reference pathway through KEGG orthologs, so not all of it need apply to this organism.
Class: Cellular Processes > Cellular community - prokaryotes

Quorum sensing (QS) is a regulatory system that allows bacteria to share information about cell density and adjust gene expression accordingly. All QS bacteria produce and release chemical signal molecules called autoinducers (AIs) that increase in concentration as a function of cell density. The most commonly studied AIs belong to one of the following three categories: acylated homoserine lactones, also referred to as AI-1, used by Gram-negative bacteria; peptide signals, used by Gram-positive bacteria; and AI-2, used by both Gram-negative and Gram-positive bacteria. QS can be divided into at least 4 steps: production of AIs by the bacterial cell; release of AIs, either actively or passively, into the surrounding environment; recognition of AIs by specific receptors; and leading to changes in gene regulation once they exceed a threshold concentration. The processes controlled by QS include virulence, competence, conjugation, antibiotic production, motility, sporulation, and biofilm formation.

[Genes]
* BAY61_23955: anthranilate synthase component I [K01657; EC 4.1.3.27]
* BAY61_10735: 3-deoxy-7-phosphoheptulonate synthase [K01626; EC 2.5.1.54]
* BAY61_23890: 3-deoxy-7-phosphoheptulonate synthase [K01626; EC 2.5.1.54]
* BAY61_06680: DNA-binding response regulator [K07667]
* BAY61_14905: glutamate decarboxylase [K01580; EC 4.1.1.15]
* BAY61_14120: amino acid-binding protein [K01999]
* BAY61_16205: hypothetical protein [K01999]
* BAY61_21720: branched chain amino acid ABC transporter substrate-binding protein [K01999]
* BAY61_25195: branched-chain amino acid ABC transporter substrate-binding protein [K01999]
* BAY61_14110: branched-chain amino acid ABC transporter permease [K01997]
* BAY61_16225: amino acid ABC transporter permease [K01997]
* BAY61_21715: branched-chain amino acid ABC transporter permease [K01997]
* BAY61_25170: hypothetical protein [K01997]
* BAY61_31160: branched-chain amino acid ABC transporter permease [K01997]
* BAY61_14115: branched-chain amino acid ABC transporter permease [K01998]
* BAY61_16220: branched-chain amino acid ABC transporter substrate-binding protein [K01995, K01998]
* BAY61_21710: branched-chain amino acid ABC transporter [K01998]
* BAY61_25175: branched-chain amino acid ABC transporter permease [K01998]
* BAY61_31165: branched-chain amino acid ABC transporter permease [K01998]
* BAY61_14100: ABC transporter ATP-binding protein [K01995]
* BAY61_21705: ABC transporter ATP-binding protein [K01995]
* BAY61_25180: ABC transporter ATP-binding protein [K01995]
* BAY61_31150: ABC transporter ATP-binding protein [K01995]
* BAY61_14105: ABC transporter ATP-binding protein [K01996]
* BAY61_16215: ABC transporter ATP-binding protein [K01996]
* BAY61_21700: ABC transporter ATP-binding protein [K01996]
* BAY61_25185: ABC transporter ATP-binding protein [K01996]
* BAY61_31145: ABC transporter ATP-binding protein [K01996]
* BAY61_06185: N-acyl homoserine lactonase [K13075; EC 3.1.1.81]
* BAY61_01970: acyl-CoA synthetase [K01897; EC 6.2.1.3]
* BAY61_03865: acyl-CoA synthetase [K01897; EC 6.2.1.3]
* BAY61_10675: long-chain fatty acid--CoA ligase [K01897; EC 6.2.1.3]
* BAY61_11020: acyl-CoA synthetase [K01897; EC 6.2.1.3]
* BAY61_31120: hypothetical protein [K01897; EC 6.2.1.3]
* BAY61_31155: AMP-binding protein [K01897; EC 6.2.1.3]
* BAY61_21740: hypothetical protein [K10914]
* BAY61_29215: Crp/Fnr family transcriptional regulator [K10914]
* BAY61_19885: riboflavin biosynthesis protein RibD [K11752; EC 3.5.4.26, 1.1.1.193]
* BAY61_03300: hypothetical protein [K09936]
* BAY61_00275: peptide ABC transporter substrate-binding protein [K02035]
* BAY61_11930: hypothetical protein [K02035]
* BAY61_12375: peptide ABC transporter substrate-binding protein [K02035]
* BAY61_13165: ABC transporter substrate-binding protein [K02035]
* BAY61_14815: hypothetical protein [K02035]
* BAY61_15385: peptide ABC transporter substrate-binding protein [K02035]
* BAY61_16025: ABC transporter substrate-binding protein [K02035]
* BAY61_16430: peptide ABC transporter substrate-binding protein [K02035]
* BAY61_16710: ABC transporter substrate-binding protein [K02035]
* BAY61_29440: peptide ABC transporter substrate-binding protein [K02035]
* BAY61_00280: ABC transporter permease [K02033]
* BAY61_11935: ABC transporter permease [K02033]
* BAY61_12380: peptide ABC transporter permease [K02033]
* BAY61_13160: ABC transporter permease [K02033]
* BAY61_14820: ABC transporter permease [K02033]
* BAY61_15390: ABC transporter permease [K02033]
* BAY61_16020: peptide ABC transporter [K02033]
* BAY61_16440: peptide ABC transporter permease [K02033]
* BAY61_16705: peptide ABC transporter permease [K02033]
* BAY61_22920: hypothetical protein [K02033]
* BAY61_29435: peptide ABC transporter permease [K02033]
* BAY61_00285: peptide ABC transporter permease [K02034]
* BAY61_11940: ABC transporter permease [K02034]
* BAY61_12385: peptide ABC transporter permease [K02034]
* BAY61_13155: ABC transporter permease [K02034]
* BAY61_14825: hypothetical protein [K02034]
* BAY61_15395: ABC transporter permease [K02034]
* BAY61_16015: ABC transporter permease [K02034]
* BAY61_16445: peptide ABC transporter permease [K02034]
* BAY61_16700: peptide ABC transporter permease [K02034]
* BAY61_29430: ABC transporter permease [K02034]
* BAY61_00290: ABC transporter ATP-binding protein [K02031]
* BAY61_11945: dipeptide/oligopeptide/nickel ABC transporter ATP-binding protein [K02031]
* BAY61_12390: peptide ABC transporter ATP-binding protein [K02031, K02032]
* BAY61_13150: hypothetical protein [K02031, K02032]
* BAY61_14830: hypothetical protein [K02031]
* BAY61_15400: peptide ABC transporter ATP-binding protein [K02031, K02032]
* BAY61_16010: dipeptide/oligopeptide/nickel ABC transporter ATP-binding protein [K02031]
* BAY61_16450: methionine ABC transporter ATP-binding protein [K02031]
* BAY61_16695: ABC transporter ATP-binding protein [K02031, K02032]
* BAY61_22215: ABC transporter ATP-binding protein [K02031]
* BAY61_26295: glutathione ABC transporter ATP-binding protein [K02031, K02032]
* BAY61_29425: dipeptide/oligopeptide/nickel ABC transporter ATP-binding protein [K02031]
* BAY61_16005: peptide ABC transporter ATP-binding protein [K02032]
* BAY61_16455: dipeptide/oligopeptide/nickel ABC transporter ATP-binding protein [K02032]
* BAY61_29420: dipeptide/oligopeptide/nickel ABC transporter ATP-binding protein [K02032]
* BAY61_31700: membrane protein insertase YidC [K03217]
* BAY61_02605: preprotein translocase subunit SecE [K03073]
* BAY61_19780: preprotein translocase subunit SecG [K03075]
* BAY61_02845: preprotein translocase subunit SecY [K03076]
* BAY61_20355: preprotein translocase subunit YajC [K03210]
* BAY61_04625: accessory Sec system translocase SecA2 [K03070; EC 7.4.2.8]
* BAY61_06720: signal recognition particle-docking protein FtsY [K03110]
* BAY61_06915: signal recognition particle protein [K03106; EC 3.6.5.4]
* BAY61_22925: hypothetical protein [K02035]

[Compounds on the reference map, across all species]
Oxygen; Orthophosphate; Sulfate; Succinate semialdehyde; 4-Aminobutanoate; L-Noradrenaline; L-Adrenaline; L-Fucose; N-Butyryl-L-homoserine lactone; N-(3-Oxooctanoyl)homoserine lactone; N-Heptanoylhomoserine lactone; N-(3-Hydroxy-7-cis-tetradecenoyl)homoserine lactone; 2-Heptyl-3-hydroxy-quinolone; AI-2; 3',5'-Cyclic diGMP; CAI-1; N-Acyl-L-homoserine lactone; cis-11-Methyl-2-dodecenoic acid; 2-Heptyl-4(1H)-quinolone; N-(4-Coumaroyl)-L-homoserine lactone; (4S)-4-Hydroxy-5-phosphooxypentane-2,3-dione; N-(3-Hydroxybutanoyl)-L-homoserine lactone; N-Hexanoyl-L-homoserine lactone; N-(3-Oxohexanoyl)-L-homoserine lactone; N-Octanoyl-L-homoserine lactone; N-3-Hydroxyoctanoyl-L-homoserine lactone; N-3-Oxo-dodecanoyl-L-homoserine lactone; cis-2-Dodecenoic acid; AIP-1; CSP; CSP; Blp; SHP2; SHP3; cCF10; iCF10; cAD1; iAD1; ComX pheromone; PhrA pentapeptide; PhrC pentapeptide; PhrE pentapeptide; PhrF pentapeptide; PhrG pentapeptide; PhrH pentapeptide; PhrK pentapeptide; NprX peptide; PapR peptide; AIP-2; AIP-3; AIP-4; AgrD peptide; AgrD1 peptide; GBAP; R-THMF

[Related pathways]
* Phenazine biosynthesis; Flagellar assembly
